Tyrosine metabolism - Candidatus Ponderosibacter sp. Uisw_141_02
KEGG pathway pond00350
Organism: Candidatus Ponderosibacter sp. Uisw_141_02 (Prokaryotes > Bacteria > Alphaproteobacteria > Ponderosibacter)
Projected from a reference pathway through KEGG orthologs, so not all of it need apply to this organism.
Only part of this genome's gene assignments is listed here.
Class: Metabolism > Amino acid metabolism

## Reactions
* L-Tyrosine <=> 3-(4-Hydroxyphenyl)pyruvate. L-Tyrosine + 2-Oxoglutarate <=> 3-(4-Hydroxyphenyl)pyruvate + L-Glutamate (R00734, EC 2.6.1.9). Catalysed by histidinol-phosphate aminotransferase: hisC (ABXT40_05650).
